Organism: Piromyces finnis. Proteins placed by automatic annotation (unreviewed entries).

Member: very-long-chain (3R)-3-hydroxyacyl-CoA dehydratase (EC 4.2.1.134). Genes: BCR36DRAFT_579575 (A0A1Y1VMY0)
  a very-long-chain (3R)-3-hydroxyacyl-CoA = a very-long-chain (2E)-enoyl-CoA + H2O [RHEA:45812]

Pathway: fatty acid biosynthesis (lipid metabolism) in Piromyces finnis.
